Lipopolysaccharide biosynthesis in Pseudarcicella hirudinis

Class: Bacterial outer membrane biogenesis. Proteins placed by automatic annotation (unreviewed entries).

Member: 3-deoxy-8-phosphooctulonate synthase (EC 2.5.1.55). Genes: SAMN04515674_11862 (A0A1I5YEQ7)
  D-arabinose 5-phosphate + phosphoenolpyruvate + H2O = 3-deoxy-alpha-D-manno-2-octulosonate-8-phosphate + phosphate [RHEA:14053]
